Inositol phosphate metabolism - Rodentibacter caecimuris
KEGG pathway rhey00562
Organism: Rodentibacter caecimuris (Prokaryotes > Bacteria > other Gammaproteobacteria > Rodentibacter)
Genes are placed on KEGG's reference pathway by orthology. The organism may not use every step.
Class: Metabolism > Carbohydrate metabolism

Reactions
- 1D-myo-Inositol 3-phosphate => myo-Inositol. 1D-myo-Inositol 3-phosphate + H2O <=> myo-Inositol + Orthophosphate (R01187, EC 3.1.3.25). Catalysed by myo-inositol-1(or 4)-monophosphatase: suhB (FEE42_00250).
- Inositol 1-phosphate => myo-Inositol. Inositol 1-phosphate + H2O <=> myo-Inositol + Orthophosphate (R01185, EC 3.1.3.25). Catalysed by myo-inositol-1(or 4)-monophosphatase: suhB.
- myo-Inositol <=> 2,4,6/3,5-Pentahydroxycyclohexanone. myo-Inositol + NAD+ <=> 2,4,6/3,5-Pentahydroxycyclohexanone + NADH + H+ (R01183, EC 1.1.1.18). Catalysed by myo-inositol 2-dehydrogenase / D-chiro-inositol 1-dehydrogenase: iolG (FEE42_09995).
- 2,4,6/3,5-Pentahydroxycyclohexanone <=> 3D-3,5/4-Trihydroxycyclohexane-1,2-dione. 2,4,6/3,5-Pentahydroxycyclohexanone <=> 3D-3,5/4-Trihydroxycyclohexane-1,2-dione + H2O (R02782, EC 4.2.1.44). Catalysed by inosose dehydratase: iolE (FEE42_09990).
- 3D-3,5/4-Trihydroxycyclohexane-1,2-dione => 5-Deoxy-D-glucuronate. 3D-3,5/4-Trihydroxycyclohexane-1,2-dione + H2O <=> 5-Deoxy-D-glucuronate (R08603, EC 3.7.1.22). Catalysed by 3D-(3,5/4)-trihydroxycyclohexane-1,2-dione acylhydrolase (decyclizing): iolD (FEE42_09985).
- 5-Deoxy-D-glucuronate <=> 2-Deoxy-5-keto-D-gluconic acid (R08503, EC 5.3.1.30). Catalysed by 5-deoxy-glucuronate isomerase: iolB (FEE42_09970).
- 2-Deoxy-5-keto-D-gluconic acid => 2-Deoxy-5-keto-D-gluconic acid 6-phosphate. 2-Deoxy-5-keto-D-gluconic acid + ATP <=> 2-Deoxy-5-keto-D-gluconic acid 6-phosphate + ADP (R05661, EC 2.7.1.92). Catalysed by 5-dehydro-2-deoxygluconokinase: iolC (FEE42_09980).
- 3-Oxopropanoate => Acetyl-CoA. 3-Oxopropanoate + CoA + NAD+ <=> Acetyl-CoA + CO2 + NADH + H+ (R00705, EC 1.2.1.18, 1.2.1.27). Catalysed by malonate-semialdehyde dehydrogenase (acetylating) / methylmalonate-semialdehyde dehydrogenase: FEE42_09965.
- 3-Oxopropanoate => Acetyl-CoA. 3-Oxopropanoate + CoA + NADP+ <=> Acetyl-CoA + CO2 + NADPH + H+ (R00706, EC 1.2.1.18). Catalysed by malonate-semialdehyde dehydrogenase (acetylating) / methylmalonate-semialdehyde dehydrogenase: FEE42_09965.
- Glycerone phosphate => D-Glyceraldehyde 3-phosphate. D-Glyceraldehyde 3-phosphate <=> Glycerone phosphate (R01015, EC 5.3.1.1). Catalysed by triosephosphate isomerase (TIM): tpiA (FEE42_08835).
- myo-Inositol 4-phosphate => myo-Inositol. myo-Inositol 4-phosphate + H2O <=> myo-Inositol + Orthophosphate (R01186, EC 3.1.3.25). Catalysed by myo-inositol-1(or 4)-monophosphatase: suhB.
- 1D-chiro-Inositol <=> 1-Keto-D-chiro-inositol. 1D-chiro-Inositol + NAD+ <=> 1-Keto-D-chiro-inositol + NADH + H+ (R09951, EC 1.1.1.369). Catalysed by myo-inositol 2-dehydrogenase / D-chiro-inositol 1-dehydrogenase: iolG.

Compounds on the reference map, across all species
Acetyl-CoA; D-Glucose 6-phosphate; Glycerone phosphate; D-Glyceraldehyde 3-phosphate; myo-Inositol; D-Glucuronate; 3-Oxopropanoate; D-Tagaturonate; 1,2-Diacyl-sn-glycerol; 2,4,6/3,5-Pentahydroxycyclohexanone; Inositol 1-phosphate; 1-Phosphatidyl-D-myo-inositol; Phytic acid; 1D-myo-Inositol 1,4-bisphosphate; 1D-myo-Inositol 1,3,4-trisphosphate; D-myo-Inositol 1,4,5-trisphosphate; 1D-myo-Inositol 1,3,4,5-tetrakisphosphate; 1-Phosphatidyl-1D-myo-inositol 4-phosphate; 1D-myo-Inositol 1,3,4,5,6-pentakisphosphate; myo-Inositol 4-phosphate; D-Bornesitol; L-Bornesitol; 1D-myo-Inositol 3-phosphate; D-myo-Inositol 1,3-bisphosphate; D-myo-Inositol 3,4-bisphosphate; 3D-3,5/4-Trihydroxycyclohexane-1,2-dione; 1D-myo-Inositol 1,3,4,6-tetrakisphosphate; 1D-myo-Inositol 3,4,5,6-tetrakisphosphate; 1-Phosphatidyl-1D-myo-inositol 3-phosphate; D-myo-Inositol 1,2,4,5,6-pentakisphosphate; Inositol 1,2,3,5,6-pentakisphosphate; 1-Phosphatidyl-D-myo-inositol 4,5-bisphosphate; Phosphatidylinositol-3,4,5-trisphosphate; scyllo-Inositol; 2-Deoxy-5-keto-D-gluconic acid; 2-Deoxy-5-keto-D-gluconic acid 6-phosphate; 1-Diphosinositol pentakisphosphate; 5-PP-InsP5; 1-Phosphatidyl-1D-myo-inositol 3,4-bisphosphate; 1D-myo-Inositol 1,4,5,6-tetrakisphosphate; 1-Phosphatidyl-1D-myo-inositol 3,5-bisphosphate; 1-Phosphatidyl-1D-myo-inositol 5-phosphate; 5-Deoxy-D-glucuronate; CDP-1L-myo-inositol; Bis(1L-myo-inositol)-3,1'-phosphate 1-phosphate; 1D-chiro-Inositol; 1-Keto-D-chiro-inositol; 1D-myo-Inositol 1,5-bis(diphosphate) 2,3,4,6-tetrakisphosphate; 3-Dehydro-scyllo-inosose; 5-Dehydro-L-gluconate

Related pathways
- Glycolysis / Gluconeogenesis; Citrate cycle (TCA cycle); Pentose and glucuronate interconversions; Glycerophospholipid metabolism
